Organism: Thermomonospora umbrina. Proteins placed by automatic annotation (unreviewed entries).

Sub-pathway: glycine from L-serine
Step 1 of 1: glycine hydroxymethyltransferase (EC 2.1.2.1). Genes: glyA (DFJ69_4160, A0A3D9SST0), glyA (DFJ69_6742, A0A3D9SYW2)
  (6R)-5,10-methylene-5,6,7,8-tetrahydrofolate + glycine + H2O = (6S)-5,6,7,8-tetrahydrofolate + L-serine [RHEA:15481]

Pathway: glycine biosynthesis (amino-acid biosynthesis) in Thermomonospora umbrina.
